MapMan bin: RNA processing > RNA splicing > spliceosome-associated non-snRNP MOS4-associated complex (MAC) > associated components
Species: Arabidopsis thaliana
Database: MapMan bin assignment (Mercator4 X4, Ensembl Plants 39)
Identifier: 16.4.5.2
Parent bin: RNA processing > RNA splicing > spliceosome-associated non-snRNP MOS4-associated complex (MAC)
Child terms with annotated genes: RNA processing > RNA splicing > spliceosome-associated non-snRNP MOS4-associated complex (MAC) > associated components > MAC5 component (2); RNA processing > RNA splicing > spliceosome-associated non-snRNP MOS4-associated complex (MAC) > associated components > SKIP/MAC6 component (1); RNA processing > RNA splicing > spliceosome-associated non-snRNP MOS4-associated complex (MAC) > associated components > CRN/MAC10 component (3); RNA processing > RNA splicing > spliceosome-associated non-snRNP MOS4-associated complex (MAC) > associated components > SYF2 component (1); RNA processing > RNA splicing > spliceosome-associated non-snRNP MOS4-associated complex (MAC) > associated components > MOS2 component (2); RNA processing > RNA splicing > spliceosome-associated non-snRNP MOS4-associated complex (MAC) > associated components > Bud31 component (1); RNA processing > RNA splicing > spliceosome-associated non-snRNP MOS4-associated complex (MAC) > associated components > Bud13 component (1)

RNA processing > RNA splicing > spliceosome-associated non-snRNP MOS4-associated complex (MAC) > associated components > MAC5 component (2):
MAC5C, MAC5B

RNA processing > RNA splicing > spliceosome-associated non-snRNP MOS4-associated complex (MAC) > associated components > SKIP/MAC6 component (1):
- SKIP (chromatin protein family)

RNA processing > RNA splicing > spliceosome-associated non-snRNP MOS4-associated complex (MAC) > associated components > CRN/MAC10 component (3):
AT3G51110, AT5G45990, AT3G13210

RNA processing > RNA splicing > spliceosome-associated non-snRNP MOS4-associated complex (MAC) > associated components > SYF2 component (1):
- AT2G16860 (GCIP-interacting family protein)

RNA processing > RNA splicing > spliceosome-associated non-snRNP MOS4-associated complex (MAC) > associated components > MOS2 component (2):
AT4G25020, MOS2

RNA processing > RNA splicing > spliceosome-associated non-snRNP MOS4-associated complex (MAC) > associated components > Bud31 component (1):
AT4G21110

RNA processing > RNA splicing > spliceosome-associated non-snRNP MOS4-associated complex (MAC) > associated components > Bud13 component (1):
- AT1G31870 (pre-mRNA-splicing factor of RES complex protein)
